AGORA2 Fusobacterium periodonticum ATCC 33693: Arginine and proline metabolism
Organism: Fusobacterium periodonticum ATCC 33693
14 reactions and 17 genes.

1. 1-Pyrroline-4-hydroxy-2-carboxylate aminohydrolase (decyclizing), EC 3.5.4.22
   1-Pyrroline-4-hydroxy-2-carboxylate + H2O + H+ ⇌ 2,5-Dioxopentanoate + Ammonium  (cytosol)
   Genes: WP_039984096.1 or ribD [FUSPEROL_RS05465]

2. 5-deoxyadenosine nuclosidase
   5-Deoxyadenosine + H2O → 5-deoxyribose + Adenine  (cytosol)

3. N-acetylornithine carbamoyltransferase, EC 2.1.3.9
   N(2)-acetyl-L-ornithine + Carbamoyl phosphate → N-Acetyl-L-citrulline + phosphate  (cytosol)
   Genes: FUSPEROL_RS05995 [WP_005972981.1] or FUSPEROL_RS06000 [WP_039984478.1]

4. arginine decarboxylase, EC 4.1.1.19
   L-arginine + H+ → agmatinium(2+) + CO2  (cytosol)
   Genes: FUSPEROL_RS02405

5. Creatinine iminohydrolase
   creatinine + H2O + H+ ⇌ N-Methylhydantoin + Ammonium  (cytosol)
   Genes: FUSPEROL_RS05455

6. L-Erythro-4-Hydroxyglutamate:2-Oxoglutarate Aminotransferase, EC 2.6.1.1
   2-Oxoglutarate + erythro-4-hydroxy-L-glutamate(1-) → 4-hydroxy-2-oxoglutarate(2-) + L-glutamate  (cytosol)
   Genes: FUSPEROL_RS08155 or FUSPEROL_RS08155 [WP_005973899.1] or FUSPEROL_RS02685 or FUSPEROL_RS11240 [WP_005975427.1] or FUSPEROL_RS11240

7. gamma-glutamyl-gamma aminobutyric acid dehydrogenase, EC 1.2.1.-
   gamma-glutamyl-gamma-butyraldehyde + H2O + NADP+ ⇌ gamma-glutamyl-gamma aminobutyric acid + 2 H+ + NADPH  (cytosol)
   Genes: asd [FUSPEROL_RS06395] or WP_039984556.1

8. Gamma-glutamyl-gamma aminobutyric acid dehydrogenase, NAD, EC 1.2.1.-
   gamma-glutamyl-gamma-butyraldehyde + H2O + NAD+ ⇌ gamma-glutamyl-gamma aminobutyric acid + 2 H+ + NADH  (cytosol)
   Genes: WP_039984556.1 or asd [FUSPEROL_RS06395]

9. S-Adenosyl-L-methionine:[myelin-basic-protein]-arginine N-omega methyltransferase
   S-Adenosyl-L-methionine + [Myeline basic protein] L-arginine ⇌ S-Adenosyl-L-homocysteine + H+ + [Myeline basic protein] N(omega)-methyl-L-arginine  (cytosol)
   Genes: FUSPEROL_RS09170 [WP_005974395.1]

10. methylthioadenosine nucleosidase, EC 3.2.2.16
   5-Methylthioadenosine + H2O → 5-Methylthio-D-ribose + Adenine  (cytosol)
   Genes: FUSPEROL_RS01610 and FUSPEROL_RS01610

11. Spermidine:putrescine 4-aminobutyltransferase
   Putrescine + Spermidine ⇌ trimethylenediaminium + Homospermidine  (cytosol)
   Genes: FUSPEROL_RS04370 or FUSPEROL_RS08555 [WP_005974117.1]

12. Putrescine:putrescine 4-aminobutyltransferase (ammonia-forming)
   2 Putrescine ⇌ Homospermidine + Ammonium  (cytosol)
   Genes: FUSPEROL_RS04370

13. Urea:carbon-dioxide ligase (ADP-forming), irreversible
   ATP + Bicarbonate + Urea → ADP + Allophanate + H+ + phosphate  (cytosol)
   Genes: FUSPEROL_RS06635 [WP_005973266.1]

14. allophanate hydrolase, EC 3.5.1.54
   Allophanate + H2O + 3 H+ → 2 CO2 + 2 Ammonium  (cytosol)
   Genes: pxpB [WP_039984516.1] or (FUSPEROL_RS06635 and pxpB [FUSPEROL_RS06630])

Genes: WP_039984096.1, ribD, FUSPEROL_RS05995, FUSPEROL_RS06000, pxpB, FUSPEROL_RS06635, FUSPEROL_RS02405, FUSPEROL_RS05455, FUSPEROL_RS08155, FUSPEROL_RS02685, FUSPEROL_RS11240, asd, WP_039984556.1, FUSPEROL_RS09170, FUSPEROL_RS01610, FUSPEROL_RS04370, FUSPEROL_RS08555